Thiamine diphosphate biosynthesis in Rosistilla oblonga

Class: Cofactor biosynthesis. Proteins placed by automatic annotation (unreviewed entries).

Sub-pathway: thiamine phosphate from 4-amino-2-methyl-5-diphosphomethylpyrimidine and 4-methyl-5-(2-phosphoethyl)-thiazole
Step 1 of 1: thiamine phosphate synthase (EC 2.5.1.3). Genes: thiE (Mal33_01740, A0A518IMB9)
  2-(2-carboxy-4-methylthiazol-5-yl)ethyl phosphate + 4-amino-2-methyl-5-(diphosphooxymethyl)pyrimidine + 2 H(+) = thiamine phosphate + CO2 + diphosphate [RHEA:47848]
  2-[(2R,5Z)-2-carboxy-4-methylthiazol-5(2H)-ylidene]ethyl phosphate + 4-amino-2-methyl-5-(diphosphooxymethyl)pyrimidine + 2 H(+) = thiamine phosphate + CO2 + diphosphate [RHEA:47844]
  4-methyl-5-(2-phosphooxyethyl)-thiazole + 4-amino-2-methyl-5-(diphosphooxymethyl)pyrimidine + H(+) = thiamine phosphate + diphosphate [RHEA:22328]

Sub-pathway: thiamine diphosphate from thiamine phosphate
Step 1 of 1: thiamine-phosphate kinase (EC 2.7.4.16). Genes: thiL (Mal33_11490, A0A518IQ07)
  thiamine phosphate + ATP = thiamine diphosphate + ADP [RHEA:15913]

Not placed at a step:
Member: phosphomethylpyrimidine synthase (EC 4.1.99.17). Genes: thiC (Mal33_08610, A0A518IP81)
  5-amino-1-(5-phospho-beta-D-ribosyl)imidazole + S-adenosyl-L-methionine = 4-amino-2-methyl-5-(phosphooxymethyl)pyrimidine + CO + 5'-deoxyadenosine + formate + L-methionine + 3 H(+) [RHEA:24840]
Member: thiazole synthase (EC 2.8.1.10). Genes: thiG (Mal33_54440, A0A518J248)
  [ThiS sulfur-carrier protein]-C-terminal-Gly-aminoethanethioate + 2-iminoacetate + 1-deoxy-D-xylulose 5-phosphate = [ThiS sulfur-carrier protein]-C-terminal Gly-Gly + 2-[(2R,5Z)-2-carboxy-4-methylthiazol-5(2H)-ylidene]ethyl phosphate + 2 H2O + H(+) [RHEA:26297]
Other members. Genes: hcnC (Mal33_07990, A0A518IP44)
